Pathway: Glycine, serine and threonine metabolism - Mycoplasmoides genitalium G37
KEGG pathway mge00260
Organism: Mycoplasmoides genitalium G37 (Prokaryotes > Bacteria > Mycoplasmatota > Mycoplasmoides)
Derived from the reference map by orthology, which does not show that the pathway is active here.
Class: Metabolism > Amino acid metabolism

[Reactions]
  Glycine <=> L-Serine. 5,10-Methylenetetrahydrofolate + Glycine + H2O <=> Tetrahydrofolate + L-Serine (R00945, EC 2.1.2.1). Catalysed by glycine hydroxymethyltransferase: glyA (MG_394).
  Dihydrolipoylprotein => Lipoylprotein. Dihydrolipoylprotein + NAD+ <=> Lipoylprotein + NADH + H+ (R03815, EC 1.8.1.4). Catalysed by dihydrolipoyl dehydrogenase: lpdA (MG_271).
  2-Phospho-D-glycerate <=> 3-Phospho-D-glycerate (R01518, EC 5.4.2.12). Catalysed by 2,3-bisphosphoglycerate-independent phosphoglycerate mutase: gpmI (MG_430).
